Regulon: Peaxi162Scf00349g00034 targets (part 1 of 2)
Species: Petunia axillaris
Database: PlantRegMap
Method: promoter scan with the factor's binding motif, no further support

Genes with the motif in their promoter (1679):
Peaxi162Scf00000g00801, Peaxi162Scf00000g00812, Peaxi162Scf00000g01611, Peaxi162Scf00000g02517, Peaxi162Scf00001g00026, Peaxi162Scf00001g00123, Peaxi162Scf00001g00225, Peaxi162Scf00001g00252, Peaxi162Scf00001g00263, Peaxi162Scf00001g00402, Peaxi162Scf00001g00429, Peaxi162Scf00001g00521, Peaxi162Scf00001g00523, Peaxi162Scf00001g00525, Peaxi162Scf00001g00572, Peaxi162Scf00001g00606, Peaxi162Scf00001g10213, Peaxi162Scf00001g34002, Peaxi162Scf00001g42030, Peaxi162Scf00001t00001, Peaxi162Scf00001t00432, Peaxi162Scf00001t00491, Peaxi162Scf00001t00551, Peaxi162Scf00002g00389, Peaxi162Scf00002g00717,
Peaxi162Scf00002g02715, Peaxi162Scf00002g02821, Peaxi162Scf00002g03712, Peaxi162Scf00003g00013, Peaxi162Scf00003g00069, Peaxi162Scf00003g00145, Peaxi162Scf00003g00306, Peaxi162Scf00003g00489, Peaxi162Scf00003g01343, Peaxi162Scf00003g01811, Peaxi162Scf00003g02043, Peaxi162Scf00003g02544, Peaxi162Scf00003g03239, Peaxi162Scf00003g03510, Peaxi162Scf00003g04832, Peaxi162Scf00003g05029, Peaxi162Scf00003g05235, Peaxi162Scf00003g05316, Peaxi162Scf00003g05356, Peaxi162Scf00003g05382, Peaxi162Scf00003t00132, Peaxi162Scf00003t00282, Peaxi162Scf00004g00237, Peaxi162Scf00004g00318, Peaxi162Scf00004g02316,
Peaxi162Scf00004g02328, Peaxi162Scf00004g02410, Peaxi162Scf00004g02825, Peaxi162Scf00004g02916, Peaxi162Scf00004g03312, Peaxi162Scf00005g00006, Peaxi162Scf00005g01610, Peaxi162Scf00005g04713, Peaxi162Scf00005g05112, Peaxi162Scf00005g05117, Peaxi162Scf00006g00211, Peaxi162Scf00006g00323, Peaxi162Scf00006g00507, Peaxi162Scf00006g01510, Peaxi162Scf00006g02914, Peaxi162Scf00006t00011, Peaxi162Scf00007g00023, Peaxi162Scf00007g00033, Peaxi162Scf00007g00429, Peaxi162Scf00007g00811, Peaxi162Scf00007g00831, Peaxi162Scf00007g01226, Peaxi162Scf00007g01347, Peaxi162Scf00007g02858, Peaxi162Scf00008g00212,
Peaxi162Scf00008g00438, Peaxi162Scf00008g03911, Peaxi162Scf00009g00019, Peaxi162Scf00009g00230, Peaxi162Scf00009g01813, Peaxi162Scf00009g02317, Peaxi162Scf00010g00517, Peaxi162Scf00011g00029, Peaxi162Scf00011g00138, Peaxi162Scf00011g00188, Peaxi162Scf00011g00216, Peaxi162Scf00011g00271, Peaxi162Scf00011g00359, Peaxi162Scf00011g00738, Peaxi162Scf00011g00742, Peaxi162Scf00011g00743, Peaxi162Scf00011g00941, Peaxi162Scf00011g01123, Peaxi162Scf00011g01628, Peaxi162Scf00011g01726, Peaxi162Scf00011g01832, Peaxi162Scf00011t00121, Peaxi162Scf00011t00221, Peaxi162Scf00012g00206, Peaxi162Scf00012g00326,
Peaxi162Scf00012g01921, Peaxi162Scf00012t00081, Peaxi162Scf00013g00007, Peaxi162Scf00013g00232, Peaxi162Scf00013g00253, Peaxi162Scf00013g00432, Peaxi162Scf00013g00627, Peaxi162Scf00013g00937, Peaxi162Scf00014g01720, Peaxi162Scf00015g00042, Peaxi162Scf00015g00135, Peaxi162Scf00015g00145, Peaxi162Scf00015g00268, Peaxi162Scf00015g00272, Peaxi162Scf00015g00458, Peaxi162Scf00015g00638, Peaxi162Scf00015g00639, Peaxi162Scf00015g00942, Peaxi162Scf00015g01033, Peaxi162Scf00015g01034, Peaxi162Scf00015g01910, Peaxi162Scf00015g02110, Peaxi162Scf00015g02216, Peaxi162Scf00015g02410, Peaxi162Scf00015g02810,
Peaxi162Scf00016g00034, Peaxi162Scf00016g00114, Peaxi162Scf00016g00211, Peaxi162Scf00016g00336, Peaxi162Scf00016g00435, Peaxi162Scf00016g00732, Peaxi162Scf00016g00829, Peaxi162Scf00016g00832, Peaxi162Scf00016g01219, Peaxi162Scf00016g01956, Peaxi162Scf00016g02127, Peaxi162Scf00016g02249, Peaxi162Scf00016g02324, Peaxi162Scf00016g02336, Peaxi162Scf00016g02527, Peaxi162Scf00016g02810, Peaxi162Scf00016g03341, Peaxi162Scf00016g03456, Peaxi162Scf00016g10154, Peaxi162Scf00017g00227, Peaxi162Scf00017g00319, Peaxi162Scf00017g00320, Peaxi162Scf00017g02115, Peaxi162Scf00017g02211, Peaxi162Scf00017g02310,
Peaxi162Scf00017g02823, Peaxi162Scf00017g02914, Peaxi162Scf00017g03259, Peaxi162Scf00017g03286, Peaxi162Scf00019g00033, Peaxi162Scf00019g01111, Peaxi162Scf00019g02120, Peaxi162Scf00020g00025, Peaxi162Scf00020g00138, Peaxi162Scf00020g00194, Peaxi162Scf00020g00726, Peaxi162Scf00020g00731, Peaxi162Scf00020g00814, Peaxi162Scf00020g01226, Peaxi162Scf00020g02131, Peaxi162Scf00020g02136, Peaxi162Scf00020t00171, Peaxi162Scf00021g00046, Peaxi162Scf00021g00218, Peaxi162Scf00021g00238, Peaxi162Scf00021g00524, Peaxi162Scf00021g00920, Peaxi162Scf00021g01312, Peaxi162Scf00021g01518, Peaxi162Scf00021g01613,
Peaxi162Scf00022g00096, Peaxi162Scf00022g00251, Peaxi162Scf00023g00112, Peaxi162Scf00023g00818, Peaxi162Scf00023g02531, Peaxi162Scf00024g00271, Peaxi162Scf00024g01711, Peaxi162Scf00024t00031, Peaxi162Scf00025g00138, Peaxi162Scf00025g01319, Peaxi162Scf00025g02322, Peaxi162Scf00025g02821, Peaxi162Scf00025g02825, Peaxi162Scf00025g03312, Peaxi162Scf00026g00297, Peaxi162Scf00026g00915, Peaxi162Scf00026g03113, Peaxi162Scf00026t00221, Peaxi162Scf00027g00235, Peaxi162Scf00027g00311, Peaxi162Scf00027g02110, Peaxi162Scf00027g02615, Peaxi162Scf00027g02616, Peaxi162Scf00028g00051, Peaxi162Scf00028g00124,
Peaxi162Scf00028g00133, Peaxi162Scf00028g00419, Peaxi162Scf00029g03213, Peaxi162Scf00030g01515, Peaxi162Scf00032g00077, Peaxi162Scf00032g00152, Peaxi162Scf00032g02220, Peaxi162Scf00033g00092, Peaxi162Scf00033g01514, Peaxi162Scf00034g00147, Peaxi162Scf00036g00125, Peaxi162Scf00036g00225, Peaxi162Scf00036g00710, Peaxi162Scf00036g01918, Peaxi162Scf00036g02124, Peaxi162Scf00037g00191, Peaxi162Scf00037g00924, Peaxi162Scf00037g00925, Peaxi162Scf00038g00012, Peaxi162Scf00038g00014, Peaxi162Scf00038g00063, Peaxi162Scf00038g00154, Peaxi162Scf00038g00222, Peaxi162Scf00038g00247, Peaxi162Scf00038g00519,
Peaxi162Scf00038g00722, Peaxi162Scf00038g00723, Peaxi162Scf00038g00918, Peaxi162Scf00038g01028, Peaxi162Scf00038g01145, Peaxi162Scf00038g01151, Peaxi162Scf00038g01234, Peaxi162Scf00038g01322, Peaxi162Scf00038g01525, Peaxi162Scf00038g01624, Peaxi162Scf00038g01742, Peaxi162Scf00038g01829, Peaxi162Scf00038g01951, Peaxi162Scf00038g02335, Peaxi162Scf00038g02414, Peaxi162Scf00038g02450, Peaxi162Scf00038g02535, Peaxi162Scf00038g02656, Peaxi162Scf00039g00093, Peaxi162Scf00039g00141, Peaxi162Scf00039g00429, Peaxi162Scf00039g00620, Peaxi162Scf00039g01233, Peaxi162Scf00040g00214, Peaxi162Scf00040g00315,
Peaxi162Scf00040g03127, Peaxi162Scf00041g00434, Peaxi162Scf00041g01424, Peaxi162Scf00041g01737, Peaxi162Scf00042g01217, Peaxi162Scf00042g02616, Peaxi162Scf00043g00181, Peaxi162Scf00043t00051, Peaxi162Scf00043t00192, Peaxi162Scf00044g01217, Peaxi162Scf00045g00034, Peaxi162Scf00045g00052, Peaxi162Scf00045g00131, Peaxi162Scf00045g00141, Peaxi162Scf00045g00328, Peaxi162Scf00045g00722, Peaxi162Scf00045g00729, Peaxi162Scf00045g00731, Peaxi162Scf00045g01323, Peaxi162Scf00045g01530, Peaxi162Scf00045g02430, Peaxi162Scf00046g00533, Peaxi162Scf00046g00819, Peaxi162Scf00047g00342, Peaxi162Scf00047g00633,
Peaxi162Scf00047g00845, Peaxi162Scf00047g01312, Peaxi162Scf00047g01420, Peaxi162Scf00047g01818, Peaxi162Scf00048g00153, Peaxi162Scf00048g01417, Peaxi162Scf00049g00208, Peaxi162Scf00049g02410, Peaxi162Scf00049g02514, Peaxi162Scf00050g00131, Peaxi162Scf00050g00628, Peaxi162Scf00050g02225, Peaxi162Scf00051g00105, Peaxi162Scf00051g00621, Peaxi162Scf00051g01311, Peaxi162Scf00051g01514, Peaxi162Scf00052g00162, Peaxi162Scf00052g01813, Peaxi162Scf00054g00172, Peaxi162Scf00054t00141, Peaxi162Scf00055t00021, Peaxi162Scf00055t00031, Peaxi162Scf00056g00015, Peaxi162Scf00056g00102, Peaxi162Scf00056g00123,
Peaxi162Scf00056g00316, Peaxi162Scf00057g00024, Peaxi162Scf00057g00084, Peaxi162Scf00057g00723, Peaxi162Scf00057g02525, Peaxi162Scf00058g00268, Peaxi162Scf00058g02111, Peaxi162Scf00058g02631, Peaxi162Scf00059g00919, Peaxi162Scf00061g00093, Peaxi162Scf00062g00033, Peaxi162Scf00062g00056, Peaxi162Scf00062g00138, Peaxi162Scf00062g00166, Peaxi162Scf00062g00201, Peaxi162Scf00062g00418, Peaxi162Scf00062g00616, Peaxi162Scf00062g00921, Peaxi162Scf00063g00311, Peaxi162Scf00064g00017, Peaxi162Scf00064g00062, Peaxi162Scf00064g00064, Peaxi162Scf00064g00099, Peaxi162Scf00064g00130, Peaxi162Scf00064g00135,
Peaxi162Scf00064g00139, Peaxi162Scf00064g00629, Peaxi162Scf00064g00828, Peaxi162Scf00064g01133, Peaxi162Scf00064g01327, Peaxi162Scf00064g01633, Peaxi162Scf00064t00102, Peaxi162Scf00065g00002, Peaxi162Scf00065g00041, Peaxi162Scf00065g00099, Peaxi162Scf00065g00324, Peaxi162Scf00065g01031, Peaxi162Scf00065g01518, Peaxi162Scf00065g01531, Peaxi162Scf00066g00134, Peaxi162Scf00066g00164, Peaxi162Scf00066g00314, Peaxi162Scf00066g00427, Peaxi162Scf00066g00717, Peaxi162Scf00066g01127, Peaxi162Scf00066g01519, Peaxi162Scf00066g01813, Peaxi162Scf00066g02124, Peaxi162Scf00067t00041, Peaxi162Scf00067t00042,
Peaxi162Scf00068g01814, Peaxi162Scf00068g02117, Peaxi162Scf00068g02311, Peaxi162Scf00069g00117, Peaxi162Scf00069g02023, Peaxi162Scf00071g00088, Peaxi162Scf00071g00228, Peaxi162Scf00071g00258, Peaxi162Scf00071g00429, Peaxi162Scf00071g00635, Peaxi162Scf00071g00941, Peaxi162Scf00071g01049, Peaxi162Scf00072g00064, Peaxi162Scf00072g01015, Peaxi162Scf00072t00061, Peaxi162Scf00073g00133, Peaxi162Scf00073g01724, Peaxi162Scf00073t00011, Peaxi162Scf00074g00017, Peaxi162Scf00074g00056, Peaxi162Scf00074g00363, Peaxi162Scf00074g00435, Peaxi162Scf00074g00547, Peaxi162Scf00074g00624, Peaxi162Scf00074g00630,
Peaxi162Scf00074g00636, Peaxi162Scf00074g00821, Peaxi162Scf00074g01028, Peaxi162Scf00074g01126, Peaxi162Scf00074g01127, Peaxi162Scf00074g01135, Peaxi162Scf00074g01331, Peaxi162Scf00074g01618, Peaxi162Scf00074g01720, Peaxi162Scf00074g01735, Peaxi162Scf00074g01737, Peaxi162Scf00075g00009, Peaxi162Scf00075g01235, Peaxi162Scf00075g01320, Peaxi162Scf00075g01928, Peaxi162Scf00076g00227, Peaxi162Scf00076g00920, Peaxi162Scf00076g00923, Peaxi162Scf00076g01048, Peaxi162Scf00076g01055, Peaxi162Scf00078g00121, Peaxi162Scf00078g00352, Peaxi162Scf00078g01013, Peaxi162Scf00078g01329, Peaxi162Scf00079g00089,
Peaxi162Scf00079g00194, Peaxi162Scf00079g01814, Peaxi162Scf00079t00242, Peaxi162Scf00080g00202, Peaxi162Scf00081g00089, Peaxi162Scf00082g00098, Peaxi162Scf00082g01311, Peaxi162Scf00082g10217, Peaxi162Scf00083g00914, Peaxi162Scf00083g01924, Peaxi162Scf00083g01926, Peaxi162Scf00084g00126, Peaxi162Scf00084g00168, Peaxi162Scf00084g00314, Peaxi162Scf00084g00915, Peaxi162Scf00085g00152, Peaxi162Scf00085g01319, Peaxi162Scf00086g00096, Peaxi162Scf00086g01511, Peaxi162Scf00087g00012, Peaxi162Scf00087g00044, Peaxi162Scf00088g00077, Peaxi162Scf00088g00109, Peaxi162Scf00088g00125, Peaxi162Scf00088g01023,
Peaxi162Scf00088t00041, Peaxi162Scf00089g00023, Peaxi162Scf00089g00063, Peaxi162Scf00089g00145, Peaxi162Scf00089g00242, Peaxi162Scf00089g00324, Peaxi162Scf00089g00334, Peaxi162Scf00089g00635, Peaxi162Scf00089g01026, Peaxi162Scf00089g01132, Peaxi162Scf00089g01522, Peaxi162Scf00089g01530, Peaxi162Scf00089g01810, Peaxi162Scf00089g01844, Peaxi162Scf00089t00081, Peaxi162Scf00090g02114, Peaxi162Scf00091g00063, Peaxi162Scf00091g00515, Peaxi162Scf00091g00621, Peaxi162Scf00092g00023, Peaxi162Scf00092g00336, Peaxi162Scf00092g00414, Peaxi162Scf00092g01013, Peaxi162Scf00092g01019, Peaxi162Scf00093g00015,
Peaxi162Scf00094g01120, Peaxi162Scf00094g01715, Peaxi162Scf00094g01810, Peaxi162Scf00095g00411, Peaxi162Scf00095g00413, Peaxi162Scf00096t00131, Peaxi162Scf00097g01013, Peaxi162Scf00097g02011, Peaxi162Scf00099g00127, Peaxi162Scf00100g00724, Peaxi162Scf00101g00052, Peaxi162Scf00101g01522, Peaxi162Scf00102g00086, Peaxi162Scf00102g00518, Peaxi162Scf00102g00927, Peaxi162Scf00102g01140, Peaxi162Scf00102g01237, Peaxi162Scf00102g01343, Peaxi162Scf00102g01431, Peaxi162Scf00102g01519, Peaxi162Scf00102g01644, Peaxi162Scf00102g01646, Peaxi162Scf00102g01756, Peaxi162Scf00102g01844, Peaxi162Scf00103g00144,
Peaxi162Scf00103g01310, Peaxi162Scf00104g01210, Peaxi162Scf00105g01010, Peaxi162Scf00106g00424, Peaxi162Scf00107g02025, Peaxi162Scf00108g00089, Peaxi162Scf00108g00121, Peaxi162Scf00108g00911, Peaxi162Scf00108g01317, Peaxi162Scf00109g00131, Peaxi162Scf00109g00411, Peaxi162Scf00110g00153, Peaxi162Scf00110g00912, Peaxi162Scf00110g01110, Peaxi162Scf00111g00222, Peaxi162Scf00111g00823, Peaxi162Scf00111g01475, Peaxi162Scf00112g01217, Peaxi162Scf00112t00161, Peaxi162Scf00114g00001, Peaxi162Scf00114g00029, Peaxi162Scf00114g00812, Peaxi162Scf00116g00510, Peaxi162Scf00117g00111, Peaxi162Scf00119g00015,
Peaxi162Scf00119g00073, Peaxi162Scf00119g00411, Peaxi162Scf00120g00721, Peaxi162Scf00120t00041, Peaxi162Scf00120t00141, Peaxi162Scf00121g02310, Peaxi162Scf00122g00098, Peaxi162Scf00122g02013, Peaxi162Scf00123g01014, Peaxi162Scf00124g00615, Peaxi162Scf00124g01414, Peaxi162Scf00125g00089, Peaxi162Scf00125g01022, Peaxi162Scf00126g00126, Peaxi162Scf00126g00141, Peaxi162Scf00126g00418, Peaxi162Scf00126g10123, Peaxi162Scf00127g00131, Peaxi162Scf00127g00166, Peaxi162Scf00128g00033, Peaxi162Scf00128g00052, Peaxi162Scf00128g00124, Peaxi162Scf00128g00134, Peaxi162Scf00128g00443, Peaxi162Scf00128g00449,
Peaxi162Scf00128g00645, Peaxi162Scf00128g00924, Peaxi162Scf00128g00930, Peaxi162Scf00128g01137, Peaxi162Scf00128g01139, Peaxi162Scf00128g01142, Peaxi162Scf00128g01523, Peaxi162Scf00128g01541, Peaxi162Scf00128g01713, Peaxi162Scf00128g01744, Peaxi162Scf00128g01758, Peaxi162Scf00128g01777, Peaxi162Scf00129g00042, Peaxi162Scf00129g00135, Peaxi162Scf00129g00539, Peaxi162Scf00129g00633, Peaxi162Scf00129g01032, Peaxi162Scf00129g01327, Peaxi162Scf00129g01663, Peaxi162Scf00129t00122, Peaxi162Scf00130g00519, Peaxi162Scf00130g00520, Peaxi162Scf00130g00726, Peaxi162Scf00130g00826, Peaxi162Scf00130g01015,
Peaxi162Scf00130t00081, Peaxi162Scf00131g00122, Peaxi162Scf00131g00192, Peaxi162Scf00131g01118, Peaxi162Scf00131g01514, Peaxi162Scf00132g00120, Peaxi162Scf00132g00240, Peaxi162Scf00133g00721, Peaxi162Scf00135g00076, Peaxi162Scf00135g00213, Peaxi162Scf00135g00416, Peaxi162Scf00135g01413, Peaxi162Scf00136g00006, Peaxi162Scf00136g01213, Peaxi162Scf00136g01810, Peaxi162Scf00136g02012, Peaxi162Scf00137g00313, Peaxi162Scf00138g00061, Peaxi162Scf00139g00098, Peaxi162Scf00139g00103, Peaxi162Scf00139g01125, Peaxi162Scf00139g01321, Peaxi162Scf00140g01222, Peaxi162Scf00141g00339, Peaxi162Scf00141g01023,
Peaxi162Scf00141g01427, Peaxi162Scf00145g00117, Peaxi162Scf00145g01311, Peaxi162Scf00145g01313, Peaxi162Scf00146g00068, Peaxi162Scf00146g00517, Peaxi162Scf00146g00616, Peaxi162Scf00146g01316, Peaxi162Scf00147g01111, Peaxi162Scf00147t00181, Peaxi162Scf00148g00088, Peaxi162Scf00149g00052, Peaxi162Scf00151g00610, Peaxi162Scf00151g00820, Peaxi162Scf00152g00127, Peaxi162Scf00152g00131, Peaxi162Scf00152g00242, Peaxi162Scf00152g00930, Peaxi162Scf00152g01342, Peaxi162Scf00152g01429, Peaxi162Scf00152t00051, Peaxi162Scf00153g00091, Peaxi162Scf00153g00217, Peaxi162Scf00153g00816, Peaxi162Scf00153g00916,
Peaxi162Scf00153g10115, Peaxi162Scf00154g00026, Peaxi162Scf00154g00101, Peaxi162Scf00154g00124, Peaxi162Scf00154g00133, Peaxi162Scf00154g00517, Peaxi162Scf00156g00311, Peaxi162Scf00158g00103, Peaxi162Scf00158g00123, Peaxi162Scf00159g00034, Peaxi162Scf00160g00521, Peaxi162Scf00160g00719, Peaxi162Scf00160g01417, Peaxi162Scf00160g01617, Peaxi162Scf00160t00041, Peaxi162Scf00161g00018, Peaxi162Scf00163g00009, Peaxi162Scf00163g00149, Peaxi162Scf00165g00015, Peaxi162Scf00165g01015, Peaxi162Scf00165g01210, Peaxi162Scf00165g01519, Peaxi162Scf00165g01815, Peaxi162Scf00166g00017, Peaxi162Scf00166g00341,
Peaxi162Scf00166g00428, Peaxi162Scf00166g00530, Peaxi162Scf00166g00626, Peaxi162Scf00166g00641, Peaxi162Scf00166g00822, Peaxi162Scf00166g00825, Peaxi162Scf00167g00017, Peaxi162Scf00167g00218, Peaxi162Scf00167g01121, Peaxi162Scf00167g01124, Peaxi162Scf00167g01217, Peaxi162Scf00169g00316, Peaxi162Scf00169g01812, Peaxi162Scf00170g00822, Peaxi162Scf00170g01112, Peaxi162Scf00171g00115, Peaxi162Scf00171g00129, Peaxi162Scf00171g00233, Peaxi162Scf00171g00243, Peaxi162Scf00171g00427, Peaxi162Scf00171g00619, Peaxi162Scf00171g01018, Peaxi162Scf00172g00092, Peaxi162Scf00173g00019, Peaxi162Scf00173g00023,
Peaxi162Scf00173g00520, Peaxi162Scf00174g00073, Peaxi162Scf00174g00101, Peaxi162Scf00175g00036, Peaxi162Scf00175g00125, Peaxi162Scf00175g00320, Peaxi162Scf00175g00431, Peaxi162Scf00176g01638, Peaxi162Scf00177g00218, Peaxi162Scf00177g00417, Peaxi162Scf00177g00512, Peaxi162Scf00178g00067, Peaxi162Scf00178g00613, Peaxi162Scf00178g00615, Peaxi162Scf00179g00059, Peaxi162Scf00179g00536, Peaxi162Scf00180g00029, Peaxi162Scf00180g00216, Peaxi162Scf00182g00009, Peaxi162Scf00183g00711, Peaxi162Scf00184g00013, Peaxi162Scf00185g01125, Peaxi162Scf00188g00134, Peaxi162Scf00188g01019, Peaxi162Scf00188g01219,
Peaxi162Scf00188g01225, Peaxi162Scf00189g00129, Peaxi162Scf00189g00510, Peaxi162Scf00189g00920, Peaxi162Scf00189g01210, Peaxi162Scf00191g01019, Peaxi162Scf00192g00217, Peaxi162Scf00192g00719, Peaxi162Scf00192g00721, Peaxi162Scf00192g00920, Peaxi162Scf00192g01018, Peaxi162Scf00192g01612, Peaxi162Scf00194g00015, Peaxi162Scf00194g00519, Peaxi162Scf00194g00630, Peaxi162Scf00194g00634, Peaxi162Scf00194g00816, Peaxi162Scf00194g01048, Peaxi162Scf00195g00099, Peaxi162Scf00195g00123, Peaxi162Scf00197g00034, Peaxi162Scf00197g00045, Peaxi162Scf00197g00046, Peaxi162Scf00197g00052, Peaxi162Scf00198g00015,
Peaxi162Scf00198g00124, Peaxi162Scf00198g00136, Peaxi162Scf00201g00422, Peaxi162Scf00201g10021, Peaxi162Scf00203g00126, Peaxi162Scf00205g00039, Peaxi162Scf00205g00072, Peaxi162Scf00205g00924, Peaxi162Scf00205g00928, Peaxi162Scf00205g01217, Peaxi162Scf00206g00019, Peaxi162Scf00206g00063, Peaxi162Scf00206g01013, Peaxi162Scf00206t00071, Peaxi162Scf00207g00103, Peaxi162Scf00207g00340, Peaxi162Scf00207g00511, Peaxi162Scf00207g00942, Peaxi162Scf00207g01035, Peaxi162Scf00207g01134, Peaxi162Scf00207g01238, Peaxi162Scf00207g01364, Peaxi162Scf00207g01546, Peaxi162Scf00208g00075, Peaxi162Scf00209g00021,
Peaxi162Scf00209g00130, Peaxi162Scf00209g00516, Peaxi162Scf00209g00714, Peaxi162Scf00209g00948, Peaxi162Scf00210g00153, Peaxi162Scf00211g00232, Peaxi162Scf00211g00315, Peaxi162Scf00211g01722, Peaxi162Scf00211t00024, Peaxi162Scf00213g00113, Peaxi162Scf00213g00118, Peaxi162Scf00213g01016, Peaxi162Scf00213g01420, Peaxi162Scf00214g01313, Peaxi162Scf00217g00025, Peaxi162Scf00218g00013, Peaxi162Scf00218g00178, Peaxi162Scf00218g02111, Peaxi162Scf00220g00042, Peaxi162Scf00221g00015, Peaxi162Scf00222g00246, Peaxi162Scf00222g00427, Peaxi162Scf00222g00714, Peaxi162Scf00223g00138, Peaxi162Scf00224g00034,
Peaxi162Scf00224g00513, Peaxi162Scf00225g00017, Peaxi162Scf00225g00127, Peaxi162Scf00225g00129, Peaxi162Scf00225g00143, Peaxi162Scf00226g00416, Peaxi162Scf00226g00716, Peaxi162Scf00227g00718, Peaxi162Scf00227g00720, Peaxi162Scf00228g00059, Peaxi162Scf00228g00226, Peaxi162Scf00228g00514, Peaxi162Scf00228g00736, Peaxi162Scf00228g00738, Peaxi162Scf00229g00011, Peaxi162Scf00229g01011, Peaxi162Scf00229g01114, Peaxi162Scf00229t00081, Peaxi162Scf00230g01011, Peaxi162Scf00231g00048, Peaxi162Scf00231g00251, Peaxi162Scf00231g01116, Peaxi162Scf00232g00041, Peaxi162Scf00232g00104, Peaxi162Scf00232g00530,
Peaxi162Scf00232g01121, Peaxi162Scf00234g00074, Peaxi162Scf00234g00713, Peaxi162Scf00235g00064, Peaxi162Scf00235g00321, Peaxi162Scf00235g00825, Peaxi162Scf00237g00149, Peaxi162Scf00237g01814, Peaxi162Scf00238g00084, Peaxi162Scf00238g00213, Peaxi162Scf00238g00217, Peaxi162Scf00238t00021, Peaxi162Scf00240g01429, Peaxi162Scf00241g00416, Peaxi162Scf00243g01712, Peaxi162Scf00244g00019, Peaxi162Scf00244g01216, Peaxi162Scf00244g01420, Peaxi162Scf00245t00092, Peaxi162Scf00246g01115, Peaxi162Scf00246g01120, Peaxi162Scf00247g00005, Peaxi162Scf00249g00062, Peaxi162Scf00249g00068, Peaxi162Scf00251g01217,
Peaxi162Scf00251t00091, Peaxi162Scf00252g00221, Peaxi162Scf00253g00142, Peaxi162Scf00253g00725, Peaxi162Scf00253g01410, Peaxi162Scf00253t00042, Peaxi162Scf00254g00041, Peaxi162Scf00254g00068, Peaxi162Scf00254g00215, Peaxi162Scf00254g00421, Peaxi162Scf00254g00512, Peaxi162Scf00257g00046, Peaxi162Scf00258g00724, Peaxi162Scf00258g00728, Peaxi162Scf00259g00009, Peaxi162Scf00259g00051, Peaxi162Scf00259g00104, Peaxi162Scf00259g00126, Peaxi162Scf00259g00710, Peaxi162Scf00261g00047, Peaxi162Scf00262g00025, Peaxi162Scf00263g00083, Peaxi162Scf00263g00927, Peaxi162Scf00263g01019, Peaxi162Scf00264g00010,
Peaxi162Scf00264g00089, Peaxi162Scf00265g00015, Peaxi162Scf00266g00081, Peaxi162Scf00268g00069, Peaxi162Scf00268g00079, Peaxi162Scf00270g00071, Peaxi162Scf00270g00824, Peaxi162Scf00271g00133, Peaxi162Scf00271g00219, Peaxi162Scf00271g00614, Peaxi162Scf00271g00832, Peaxi162Scf00271g00833, Peaxi162Scf00271g00835, Peaxi162Scf00273g00078, Peaxi162Scf00274g00311, Peaxi162Scf00274g00346, Peaxi162Scf00274g00351, Peaxi162Scf00274g00732, Peaxi162Scf00275g00215, Peaxi162Scf00276g01016, Peaxi162Scf00282g00133, Peaxi162Scf00282g00137, Peaxi162Scf00282g00338, Peaxi162Scf00284g00082, Peaxi162Scf00284g00235
